2-deoxy-D-ribose 1-phosphate degradation in Methanobacterium paludis

Class: Carbohydrate degradation. Proteins placed by automatic annotation (unreviewed entries).

Sub-pathway: D-glyceraldehyde 3-phosphate and acetaldehyde from 2-deoxy-alpha-D-ribose 1-phosphate
Step 2 of 2: deoxyribose-phosphate aldolase (EC 4.1.2.4). Genes: deoC (MSWAN_0690, F6D6L2)
  2-deoxy-D-ribose 5-phosphate = D-glyceraldehyde 3-phosphate + acetaldehyde [RHEA:12821]
